Hypericibacter-adhaerens (paromita98/RECONSTRUCTION-OF-GENOME-SCALE-METABOLIC-MODEL): pentose phosphate pathway (non-oxidative branch)
Organism: Hypericibacter adhaerens
14 reactions and 3 genes.

1. Ribulose Phosphate 3 Epimerase, EC 5.1.3.1
   L-ribulose-5-phosphate <=> L-Xylulose 5-phosphate  (cytosol)
   Genes: NZ_CP042582_1_5723529_5722855

2. D-ribose-5-phosphate aldose-ketose-isomerase, EC 5.3.1.6
   ribose-5-phosphate <=> D-Ribulose5-phosphate  (cytosol)

3. D-Ribulose-5-phosphate 3-epimerase, EC 5.1.3.1
   D-Ribulose5-phosphate <=> D-Xylulose5-phosphate  (cytosol)
   Genes: NZ_CP042582_1_5723529_5722855

4. D-Fructose 6-phosphate:D-glyceraldehyde-3-phosphate glycolaldehyde transferase, EC 2.2.1.1
   D-fructose-6-phosphate + Glyceraldehyde3-phosphate <=> D-Xylulose5-phosphate + D-Erythrose4-phosphate  (cytosol)
   Genes: NZ_CP042582_1_4390908_4392818

5. Sedoheptulose-7-phosphate:D-glyceraldehyde-3-phosphate glycolaldehyde transferase, EC 2.2.1.1
   Glyceraldehyde3-phosphate + Sedoheptulose7-phosphate <=> ribose-5-phosphate + D-Xylulose5-phosphate  (cytosol)
   Genes: NZ_CP042582_1_4390908_4392818

6. sedoheptulose-7-phosphate:D-glyceraldehyde-3-phosphate glycolaldehydetransferase, EC 2.2.1.1
   ribose-5-phosphate + Aminofructose 6-phosphate <=> Sedoheptulose7-phosphate + Iminoerythrose 4-phosphate  (cytosol)
   Genes: NZ_CP042582_1_4390908_4392818

7. sedoheptulose-7-phosphate:D-glyceraldehyde-3-phosphate glyceronetransferase, EC 2.2.1.2
   Glyceraldehyde3-phosphate + Sedoheptulose7-phosphate <=> D-fructose-6-phosphate + D-Erythrose4-phosphate  (cytosol)
   Genes: NZ_CP042582_1_5221100_5221735

8. beta-D-Fructose 6-phosphate:D-glyceraldehyde-3-phosphate glycolaldehyde transferase, EC 2.2.1.1
   Glyceraldehyde3-phosphate + 6-O-phosphonato-beta-D-fructofuranose <=> D-Xylulose5-phosphate + D-Erythrose4-phosphate  (cytosol)
   Genes: NZ_CP042582_1_4390908_4392818

9. D-xylulose-5-phosphate:thiamin diphosphate glycolaldehydetransferase, EC 2.2.1.1
   TPP + D-Xylulose5-phosphate <=> Glyceraldehyde3-phosphate + 2-(1,2-Dihydroxyethyl)-TPP  (cytosol)
   Genes: NZ_CP042582_1_4390908_4392818

10. Sedoheptulose-7-phosphate:D-glyceraldehyde-3-phosphate glycolaldehyde transferase, EC 2.2.1.1
   Glyceraldehyde3-phosphate + Sedoheptulose7-phosphate <=> D-Xylulose5-phosphate + alpha-D-Ribose 5-phosphate  (cytosol)
   Genes: NZ_CP042582_1_4390908_4392818

11. D-ribose-5-phosphate aldose-ketose-isomerase, EC 5.3.1.6
   alpha-D-Ribose 5-phosphate <=> D-Ribulose5-phosphate  (cytosol)

12. sedoheptulose-7-phosphate:D-glyceraldehyde-3-phosphate glycolaldehydetransferase, EC 2.2.1.1
   Aminofructose 6-phosphate + alpha-D-Ribose 5-phosphate <=> Sedoheptulose7-phosphate + Iminoerythrose 4-phosphate  (cytosol)
   Genes: NZ_CP042582_1_4390908_4392818

13. D-Sedoheptulose-7-phosphate:thiamin diphosphate glycolaldehydetransferase, EC 2.2.1.1
   TPP + Sedoheptulose7-phosphate <=> ribose-5-phosphate + 2-(1,2-Dihydroxyethyl)-TPP  (cytosol)
   Genes: NZ_CP042582_1_4390908_4392818

14. D-Sedoheptulose-7-phosphate:thiamin diphosphate glycolaldehydetransferase, EC 2.2.1.1
   TPP + Sedoheptulose7-phosphate <=> 2-(1,2-Dihydroxyethyl)-TPP + alpha-D-Ribose 5-phosphate  (cytosol)
   Genes: NZ_CP042582_1_4390908_4392818